Organism: Equus caballus

Receptors in cell-cell communication lists:
CDH11: listed by ConnectomeDB2025; inferred from the human pair; PMID 28740178
CDH5: listed by ConnectomeDB2025; inferred from the human pair; PMID 21841165
CLDN5: listed by ConnectomeDB2025; inferred from the human pair; PMID 21841165
ITGA5: listed by ConnectomeDB2025; inferred from the human pair; PMID 21841165
ITGB1: listed by ConnectomeDB2025; inferred from the human pair; PMID 20952587
ITGB5: listed by ConnectomeDB2025; inferred from the human pair; PMID 20952587
LEPR: listed by ConnectomeDB2025; inferred from the human pair; PMID 38147550
NRP2: listed by ConnectomeDB2025; inferred from the human pair; PMID 31545295
SDC1: listed by ConnectomeDB2025; inferred from the human pair; PMID 29017031
SDC2: listed by ConnectomeDB2025; inferred from the human pair; PMID 29017031
SDC3: listed by ConnectomeDB2025; inferred from the human pair; PMID 29017031
SDC4: listed by ConnectomeDB2025; inferred from the human pair; PMID 29017031

Ligand: ANGPTL4